Cellular respiration > glycolysis > cytosolic glycolysis > phosphofructokinase activities > pyrophosphate-dependent phosphofructokinase
Medicago truncatula, MapMan bin assignment (PLAZA 5.0)

Identifier: 2.1.1.1.2
Parent bin: Cellular respiration > glycolysis > cytosolic glycolysis > phosphofructokinase activities

Genes assigned to this bin (3):
- Medtr1g035230
- Medtr2g025020
- Medtr4g132700
